AGORA2 Bacteroides fragilis BOB25: Cholesterol metabolism
Organism: Bacteroides fragilis BOB25
4 reactions and 3 genes.

- Dimethylallyl diphosphate + Isopentenyl diphosphate => Geranyl diphosphate + Diphosphate in the cytosol. Dimethylallyltranstransferase (EC 2.5.1.1), encoded by unknown genes and Bacteroides_fragilis_BOB25__.RAST.CDS.3635.
- Geranyl diphosphate + Isopentenyl diphosphate => Farnesyl diphosphate + Diphosphate in the cytosol. Geranyltranstransferase (EC 2.5.1.10), encoded by unknown genes and Bacteroides_fragilis_BOB25__.RAST.CDS.3635.
- Farnesyl diphosphate + Isopentenyl diphosphate => 2-trans,6-trans,10-trans-geranylgeranyl diphosphate(3-) + Diphosphate in the cytosol. Farnesyltranstransferase (EC 2.5.1.29), encoded by Bacteroides_fragilis_BOB25__.RAST.CDS.3635.
- Farnesyl diphosphate + Isopentenyl diphosphate => Diphosphate + trans,trans,cis-Geranylgeranyl diphosphate in the cytosol. Farnesyltranstransferase (Trans, Trans, Cis-Geranylgeranyl Diphosphate-Generating) (EC 2.5.1.-), encoded by Bacteroides_fragilis_BOB25__.RAST.CDS.383 or Bacteroides_fragilis_BOB25__.RAST.CDS.18.